# Growth Mental Deficiency Syndrome of Myhre

Organism: Mus musculus
Source: Rat Genome Database disease ontology annotations
Evidence codes: ISO sequence orthology

Genes annotated directly (2):
- Ltbp3 (latent transforming growth factor beta binding protein 3): ISO from ClinVar PMID:25741868
- Smad4 (SMAD family member 4): ISO from OMIM; ISO from ClinVar PMID:10398437; ISO from ClinVar PMID:10764709; 2 more

Identifier: DOID:9000838
Synonyms: LAPS; LAPS Syndrome; Laryngotracheal Stenosis, Arthropathy, Prognathism, and Short Stature; Myhre syndrome; MYHRS
Parent terms: is a intellectual disability; is a cryptorchidism; is a Facies; is a Congenital Hand Deformities; is a Growth Disorders
